UDP-alpha-D-xylose biosynthesis in Mycobacterium [tuberculosis] TKK-01-0051

Class: Nucleotide-sugar biosynthesis. Proteins placed by automatic annotation (unreviewed entries).

Other members. Genes: K875_01711 (A0A051U6U6)
